MapMan bin: Redox homeostasis > tocopherol biosynthesis > tocopherol cyclase (VTE1/TC)
Species: Brassica napus
Database: MapMan bin assignment (PLAZA 5.0)
Identifier: 10.6.5
Parent bin: Redox homeostasis > tocopherol biosynthesis

Genes assigned to this bin (2):
- A03p61580
- C07p59340
